L-methionine biosynthesis via de novo pathway in Flagellimonas alvinocaridis

Class: Amino-acid biosynthesis. Proteins placed by automatic annotation (unreviewed entries).

Sub-pathway: L-homocysteine from O-succinyl-L-homoserine
Step 1 of 1. Genes: metZ (EZV76_10680, A0A4S8RN68)
  O-succinyl-L-homoserine + hydrogen sulfide = L-homocysteine + succinate [RHEA:27826]

Sub-pathway: L-homoserine from L-aspartate
Step 1 of 3: aspartate kinase (EC 2.7.2.4). Genes: EZV76_00885 (A0A4S8RZK0)
  L-aspartate + ATP = 4-phospho-L-aspartate + ADP [RHEA:23776]
Step 1 of 3: aspartate kinase (EC 2.7.2.4); homoserine dehydrogenase (EC 1.1.1.3). Genes: thrA (EZV76_11775, A0A4S8RJR1), thrA (EZV76_10685, A0A4S8RLB3)
  L-aspartate + ATP = 4-phospho-L-aspartate + ADP [RHEA:23776]
  L-homoserine + NAD(+) = L-aspartate 4-semialdehyde + NADH + H(+) [RHEA:15757]
  L-homoserine + NADP(+) = L-aspartate 4-semialdehyde + NADPH + H(+) [RHEA:15761]
Step 2 of 3: aspartate-semialdehyde dehydrogenase (EC 1.2.1.11). Genes: asd (EZV76_03220, A0A4S8S1J6)
  L-aspartate 4-semialdehyde + phosphate + NADP(+) = 4-phospho-L-aspartate + NADPH + H(+) [RHEA:24284]

Sub-pathway: L-methionine from L-homocysteine (MetH route)
Step 1 of 1: methionine synthase (EC 2.1.1.13). Genes: metH (EZV76_10615, A0A4S8RN58)
  (6S)-5-methyl-5,6,7,8-tetrahydrofolate + L-homocysteine = (6S)-5,6,7,8-tetrahydrofolate + L-methionine [RHEA:11172]
